Receptor: ANXA2
Organism: Pan troglodytes

Ligands in cell-cell communication lists:
PLAT: listed by ConnectomeDB2025; inferred from the human pair; PMID 22677557
PLG: listed by ConnectomeDB2025; inferred from the human pair; PMID 12724354
S100A4: listed by ConnectomeDB2025; inferred from the human pair; PMID 15788416, 28669632
SLPI: listed by ConnectomeDB2025; inferred from the human pair; PMID 15545357, 21641406